Organism: Pseudonocardia alni. Proteins placed by automatic annotation (unreviewed entries).

Sub-pathway: IMP from 5-formamido-1-(5-phospho-D-ribosyl)imidazole-4-carboxamide
Step 1 of 1: IMP cyclohydrolase (EC 3.5.4.10); phosphoribosylaminoimidazolecarboxamide formyltransferase (EC 2.1.2.3). Genes: purH (HDA37_003931, A0A852WD17)
  IMP + H2O = 5-formamido-1-(5-phospho-D-ribosyl)imidazole-4-carboxamide [RHEA:18445]
  (6R)-10-formyltetrahydrofolate + 5-amino-1-(5-phospho-beta-D-ribosyl)imidazole-4-carboxamide = 5-formamido-1-(5-phospho-D-ribosyl)imidazole-4-carboxamide + (6S)-5,6,7,8-tetrahydrofolate [RHEA:22192]

Sub-pathway: N(1)-(5-phospho-D-ribosyl)glycinamide from 5-phospho-alpha-D-ribose 1-diphosphate
Step 1 of 2: amidophosphoribosyltransferase (EC 2.4.2.14). Genes: purF (HDA37_002675, A0A852W1Y8)
  5-phospho-beta-D-ribosylamine + L-glutamate + diphosphate = 5-phospho-alpha-D-ribose 1-diphosphate + L-glutamine + H2O [RHEA:14905]
Step 2 of 2: phosphoribosylamine--glycine ligase (EC 6.3.4.13). Genes: purD (HDA37_002698, A0A852W048)
  5-phospho-beta-D-ribosylamine + glycine + ATP = N(1)-(5-phospho-beta-D-ribosyl)glycinamide + ADP + phosphate + H(+) [RHEA:17453]

Sub-pathway: N(2)-formyl-N(1)-(5-phospho-D-ribosyl)glycinamide from N(1)-(5-phospho-D-ribosyl)glycinamide (10-formyl THF route)
Step 1 of 1: phosphoribosylglycinamide formyltransferase 1 (EC 2.1.2.2). Genes: purN (HDA37_003930, A0A852WBG6)
  N(1)-(5-phospho-beta-D-ribosyl)glycinamide + (6R)-10-formyltetrahydrofolate = N(2)-formyl-N(1)-(5-phospho-beta-D-ribosyl)glycinamide + (6S)-5,6,7,8-tetrahydrofolate + H(+) [RHEA:15053]

Sub-pathway: N(2)-formyl-N(1)-(5-phospho-D-ribosyl)glycinamide from N(1)-(5-phospho-D-ribosyl)glycinamide (formate route)
Step 1 of 1: phosphoribosylglycinamide formyltransferase 2 (EC 6.3.1.21). Genes: purT (HDA37_005471, A0A852WHZ9)
  N(1)-(5-phospho-beta-D-ribosyl)glycinamide + formate + ATP = N(2)-formyl-N(1)-(5-phospho-beta-D-ribosyl)glycinamide + ADP + phosphate + H(+) [RHEA:24829]

Sub-pathway: 5-amino-1-(5-phospho-D-ribosyl)imidazole from N(2)-formyl-N(1)-(5-phospho-D-ribosyl)glycinamide
Step 1 of 2: phosphoribosylformylglycinamidine synthase (EC 6.3.5.3). Genes: purS (HDA37_002679, A0A852W6I8), purL (HDA37_002677, A0A852WAD8)
  N(2)-formyl-N(1)-(5-phospho-beta-D-ribosyl)glycinamide + L-glutamine + ATP + H2O = 2-formamido-N(1)-(5-O-phospho-beta-D-ribosyl)acetamidine + L-glutamate + ADP + phosphate + H(+) [RHEA:17129]
Step 1 of 2: phosphoribosylformylglycinamidine synthase (EC 6.3.5.3); glutaminase (EC 3.5.1.2). Genes: purQ (HDA37_002678, A0A852W027)
  N(2)-formyl-N(1)-(5-phospho-beta-D-ribosyl)glycinamide + L-glutamine + ATP + H2O = 2-formamido-N(1)-(5-O-phospho-beta-D-ribosyl)acetamidine + L-glutamate + ADP + phosphate + H(+) [RHEA:17129]
  L-glutamine + H2O = L-glutamate + NH4(+) [RHEA:15889]
Step 2 of 2: phosphoribosylformylglycinamidine cyclo-ligase (EC 6.3.3.1). Genes: purM (HDA37_002674, A0A852W197)
  2-formamido-N(1)-(5-O-phospho-beta-D-ribosyl)acetamidine + ATP = 5-amino-1-(5-phospho-beta-D-ribosyl)imidazole + ADP + phosphate + H(+) [RHEA:23032]

Sub-pathway: 5-amino-1-(5-phospho-D-ribosyl)imidazole-4-carboxylate from 5-amino-1-(5-phospho-D-ribosyl)imidazole (N5-CAIR route)
Step 1 of 2: 5-(carboxyamino)imidazole ribonucleotide synthase (EC 6.3.4.18). Genes: purK (HDA37_004005, A0A852W5G5)
  5-amino-1-(5-phospho-beta-D-ribosyl)imidazole + hydrogencarbonate + ATP = 5-carboxyamino-1-(5-phospho-D-ribosyl)imidazole + ADP + phosphate + 2 H(+) [RHEA:19317]
Step 2 of 2: 5-(carboxyamino)imidazole ribonucleotide mutase (EC 5.4.99.18). Genes: purE (HDA37_004006, A0A852W8P7)
  5-carboxyamino-1-(5-phospho-D-ribosyl)imidazole + H(+) = 5-amino-1-(5-phospho-D-ribosyl)imidazole-4-carboxylate [RHEA:13193]

Sub-pathway: 5-amino-1-(5-phospho-D-ribosyl)imidazole-4-carboxamide from 5-amino-1-(5-phospho-D-ribosyl)imidazole-4-carboxylate
Step 1 of 2: phosphoribosylaminoimidazolesuccinocarboxamide synthase (EC 6.3.2.6). Genes: purC (HDA37_002690, A0A852W7W7)
  5-amino-1-(5-phospho-D-ribosyl)imidazole-4-carboxylate + L-aspartate + ATP = (2S)-2-[5-amino-1-(5-phospho-beta-D-ribosyl)imidazole-4-carboxamido]succinate + ADP + phosphate + 2 H(+) [RHEA:22628]
Step 2 of 2: adenylosuccinate lyase (EC 4.3.2.2). Genes: HDA37_002691 (A0A852W959)
  (2S)-2-[5-amino-1-(5-phospho-beta-D-ribosyl)imidazole-4-carboxamido]succinate = 5-amino-1-(5-phospho-beta-D-ribosyl)imidazole-4-carboxamide + fumarate [RHEA:23920]
  N(6)-(1,2-dicarboxyethyl)-AMP = fumarate + AMP [RHEA:16853]

Sub-pathway: formate from 10-formyl-5,6,7,8-tetrahydrofolate
Step 1 of 1: formyltetrahydrofolate deformylase (EC 3.5.1.10). Genes: purU (HDA37_001792, A0A852VY96), purU (HDA37_002558, A0A852VZQ7), purU (HDA37_001956, A0A852W2I0)
  (6R)-10-formyltetrahydrofolate + H2O = (6S)-5,6,7,8-tetrahydrofolate + formate + H(+) [RHEA:19833]

Pathway: IMP biosynthesis via de novo pathway (purine metabolism) in Pseudonocardia alni.
